# Multi-process regulation > pyrophosphate homeostasis

Organism: Helianthus annuus
Source: MapMan bin assignment (PLAZA 5.0)

Multi-process regulation > pyrophosphate homeostasis > cytosolic pyrophosphatase (6):
- HanXRQChr03g0083191
- HanXRQChr07g0191681
- HanXRQChr07g0192241
- HanXRQChr11g0349351
- HanXRQChr14g0453981
- HanXRQChr15g0489711

Multi-process regulation > pyrophosphate homeostasis > plastidial pyrophosphatase (2):
- HanXRQChr09g0250791
- HanXRQChr05g0150331

Multi-process regulation > pyrophosphate homeostasis > proton-translocating pyrophosphatase (VHP1) (5):
HanXRQChr10g0314301 HanXRQChr12g0357171 HanXRQChr16g0500291 HanXRQChr04g0098051 HanXRQChr09g0242721

Identifier: 27.6
Parent bin: Multi-process regulation
Child terms with annotated genes: Multi-process regulation > pyrophosphate homeostasis > cytosolic pyrophosphatase (6); Multi-process regulation > pyrophosphate homeostasis > plastidial pyrophosphatase (2); Multi-process regulation > pyrophosphate homeostasis > proton-translocating pyrophosphatase (VHP1) (5)
